Glycerophospholipid metabolism in unclassified Veillonellaceae (metagenomic species pangenome msp_0406)
Subsystem of Gut microbiome atlas model msp_0406, a genome-scale metabolic model of unclassified Veillonellaceae (metagenomic species pangenome msp_0406). It holds 8 reactions.
The model file names no subsystems; reactions are grouped by the subsystem or pathway that their identifiers have in BiGG, VMH, KEGG or MetaCyc, so a group may be only a fragment of its pathway.

reaction | equation | compartment | EC | gene rule | PMID
sn-Glycerol-3-phosphate:NAD+ 2-oxidoreductase | NADH + H+ + Glycerone-phosphate -> NAD + Glycerol-3-phosphate | cytosol | 1.1.1.8, 1.1.1.94, 1.1.1.261 | - | -
CTP:sn-glycerol-3-phosphate cytidylyltransferase | CTP + Glycerol-3-phosphate <-> PPi + CDPglycerol | cytosol | 2.7.7.39 | - | -
CTP:choline-phosphate cytidylyltransferase | CTP + Phosphocholine <-> PPi + CDPcholine | cytosol | 2.7.7.15 | - | -
CTP:phosphatidate cytidyltransferase | CTP + 1,2-diacyl-sn-glycerol 3-phosphate <-> PPi + CDP-diacylglycerol | cytosol | 2.7.7.41 | - | -
Phsophatidyl-L-serine carboxy-lyase | H+ + ps_BS -> CO2 + Phosphatidylethanolamine | cytosol | 4.1.1.65 | - | -
S-Adenosyl-L-methionine:phosphatidylethanolamine N-methyltransferase | S-Adenosyl-L-methionine + Phosphatidylethanolamine -> S-Adenosyl-homocysteine + H+ + Phosphatidyl-N-methylethanolamine | cytosol | 2.1.1.17 | - | -
S-Adenosyl-L-methionine:phosphatidyl-N-methylethanolamine | S-Adenosyl-homocysteine + H+ + Lecithin -> S-Adenosyl-L-methionine + Phosphatidyl-N-dimethylethanolamine | cytosol | 2.1.1.71 | - | -
S-Adenosyl-L-methionine:phosphatidyl-N-methylethanolamine | S-Adenosyl-L-methionine + Phosphatidyl-N-methylethanolamine <-> S-Adenosyl-homocysteine + Phosphatidyl-N-dimethylethanolamine | cytosol | 2.1.1.71 | - | -